# uncultured bacterium isolate Z-I

Carbohydrate-active enzymes of this genome, by CAZy family (locus or protein name [GenBank protein]).
Taxonomy ID: 77133
Lineage: cellular organisms; Bacteria; environmental samples
Glycoside Hydrolases (GH) in 9 proteins; GlycosylTransferases (GT) in 15 proteins; Carbohydrate Esterases (CE) in 2 proteins

GH3
  HGK75_04295 [URL61222.1]
GH25
  HGK75_04695 [URL61297.1]
  HGK75_01560 (fragment) [URL61889.1]
  HGK75_00105 [URL60494.1]
  HGK75_00770 [URL60594.1]
GH32
  HGK75_00145 [URL60501.1]
GH73
  HGK75_06830 [URL61657.1]
  HGK75_00410 [URL60543.1]
GHnc
  HGK75_04830 [URL61321.1]
GT2
  HGK75_01585 [URL60730.1]
  HGK75_02200 [URL60838.1]
  HGK75_01065 [URL60645.1]
GT4
  HGK75_01645 [URL60742.1]
  HGK75_01100 [URL60651.1]
  HGK75_01095 [URL60650.1]
  HGK75_01640 [URL60741.1]
GT26
  HGK75_00720 [URL61874.1]
GT28
  HGK75_01785 (MurG) [URL60760.1]
GT32
  HGK75_04135 [URL61193.1]
GT51
  HGK75_05395 [URL61926.1]
  HGK75_06170 [URL61568.1]
GT119
  HGK75_01905 [URL60782.1]
  HGK75_06715 [URL61638.1]
GTnc
  HGK75_02155 [URL60831.1]
CE1
  ORF [QEO74205.1]
CE4
  polysaccharide deacetylase [QEO74201.1]